A KEGG organism pathway
Organism: Tropicibacter oceani (Prokaryotes > Bacteria > Alphaproteobacteria > Tropicibacter)
The steps and any description are KEGG's general ones. This genome's genes are matched to them by orthology.

Reactions
  epsilon-Caprolactone => 6-Hydroxyhexanoic acid. epsilon-Caprolactone + H2O <=> 6-Hydroxyhexanoic acid (R03751, EC 3.1.1.17). Catalysed by gluconolactonase: QF118_16005.
  5-Carboxy-2-pentenoyl-CoA => (3S)-3-Hydroxyadipyl-CoA. 5-Carboxy-2-pentenoyl-CoA + H2O <=> (3S)-3-Hydroxyadipyl-CoA (R06942, EC 4.2.1.17). Catalysed by 3-hydroxyacyl-CoA dehydrogenase / enoyl-CoA hydratase / 3-hydroxybutyryl-CoA epimerase: QF118_08940.
  (3S)-3-Hydroxyadipyl-CoA => 3-Oxoadipyl-CoA. (3S)-3-Hydroxyadipyl-CoA + NAD+ <=> 3-Oxoadipyl-CoA + NADH + H+ (R06941, EC 1.1.1.35). Catalysed by 3-hydroxyacyl-CoA dehydrogenase / enoyl-CoA hydratase / 3-hydroxybutyryl-CoA epimerase: QF118_08940.
  Cyclohexane => Cyclohexanol. Cyclohexane + Oxygen + NADH + H+ <=> Cyclohexanol + NAD+ + H2O (R06945, EC 1.14.15.3). Catalysed by alkane 1-monooxygenase: QF118_04945, QF118_09535.

This pathway is Caprolactam degradation - Tropicibacter oceani.
KEGG pathway try00930
Class: Metabolism > Xenobiotics biodegradation and metabolism
